Cysteine and methionine metabolism - Corynebacterium afermentans subsp. lipophilum
KEGG pathway cafe00270
Organism: Corynebacterium afermentans subsp. lipophilum (Prokaryotes > Bacteria > Actinomycetota > Corynebacterium)
Genes are placed on KEGG's reference pathway by orthology. The organism may not use every step.
Class: Metabolism > Amino acid metabolism

Cysteine and methionine are sulfur-containing amino acids. Cysteine is synthesized from serine through different pathways in different organism groups. In bacteria and plants, cysteine is converted from serine (via acetylserine) by transfer of hydrogen sulfide. In animals, methionine-derived homocysteine is used as sulfur source and its condensation product with serine (cystathionine) is converted to cysteine. Cysteine is metabolized to pyruvate in multiple routes. Methionine is an essential amino acid, which animals cannot synthesize. In bacteria and plants, methionine is synthesized from aspartate. S-Adenosylmethionine (SAM), synthesized from methionine and ATP, is a methyl group donor in many important transfer reactions including DNA methylation for regulation of gene expression. SAM may also be used to regenerate methionine in the methionine salvage pathway.

[Methionine biosynthesis, aspartate => homoserine => methionine (module M00017, complete in this genome)]
(1) L-Aspartate => 4-Phospho-L-aspartate. ATP + L-Aspartate <=> ADP + 4-Phospho-L-aspartate (R00480, EC 2.7.2.4). Catalysed by aspartate kinase: lysC (CAFEL_00670).
(2) 4-Phospho-L-aspartate => L-Aspartate 4-semialdehyde. L-Aspartate 4-semialdehyde + Orthophosphate + NADP+ <=> 4-Phospho-L-aspartate + NADPH + H+ (R02291, EC 1.2.1.11). Catalysed by aspartate-semialdehyde dehydrogenase: asd (CAFEL_00675).
(3) L-Aspartate 4-semialdehyde <=> L-Homoserine. L-Homoserine + NAD+ <=> L-Aspartate 4-semialdehyde + NADH + H+ (R01773, EC 1.1.1.3). Catalysed by homoserine dehydrogenase: hom (CAFEL_04545). Alternatively: L-Homoserine + NADP+ <=> L-Aspartate 4-semialdehyde + NADPH + H+ (R01775, EC 1.1.1.3). Catalysed by homoserine dehydrogenase: hom.
(4) L-Homoserine <=> O-Succinyl-L-homoserine. Succinyl-CoA + L-Homoserine <=> CoA + O-Succinyl-L-homoserine (R01777, EC 2.3.1.46). Catalysed by homoserine O-acetyltransferase/O-succinyltransferase: metX (CAFEL_02225).
(5) O-Succinyl-L-homoserine => L-Cystathionine. O-Succinyl-L-homoserine + L-Cysteine <=> L-Cystathionine + Succinate (R03260, EC 2.5.1.48). Catalysed by cystathionine gamma-synthase: metB (CAFEL_08635).
(6) From the product of step 3: L-Homoserine => O-Phospho-L-homoserine. ATP + L-Homoserine <=> ADP + O-Phospho-L-homoserine (R01771, EC 2.7.1.39). Catalysed by homoserine kinase: thrB (CAFEL_04550).
(7) O-Phospho-L-homoserine => L-Cystathionine. Reaction R13363. No gene is listed for this step.
(8) L-Cystathionine => L-Homocysteine. L-Cystathionine + H2O <=> L-Homocysteine + Ammonia + Pyruvate (R01286, EC 4.4.1.13). Catalysed by cysteine-S-conjugate beta-lyase: patB (CAFEL_08275).
(9) L-Homocysteine => L-Methionine. 5-Methyltetrahydropteroyltri-L-glutamate + L-Homocysteine <=> Tetrahydropteroyltri-L-glutamate + L-Methionine (R04405, EC 2.1.1.14). Catalysed by 5-methyltetrahydropteroyltriglutamate--homocysteine methyltransferase: metE (CAFEL_00140).

[Cysteine biosynthesis, serine => cysteine (module M00021, complete in this genome)]
(1) L-Serine <=> O-Acetyl-L-serine. L-Serine + Acetyl-CoA <=> O-Acetyl-L-serine + CoA (R00586, EC 2.3.1.30). Catalysed by serine O-acetyltransferase: cysE (CAFEL_09025).
(2) O-Acetyl-L-serine + Hydrogen sulfide => L-Cysteine. O-Acetyl-L-serine + Hydrogen sulfide <=> L-Cysteine + Acetate (R00897, EC 2.5.1.47). Catalysed by cysteine synthase: cysK1 (CAFEL_09020).

[Cysteine biosynthesis, methionine => cysteine (module M00609, partly present)]
(1) L-Methionine => S-Adenosyl-L-methionine. Orthophosphate + Diphosphate + S-Adenosyl-L-methionine <=> ATP + L-Methionine + H2O (R00177, EC 2.5.1.6). Catalysed by S-adenosylmethionine synthetase: metK (CAFEL_06060).
(2) S-Adenosyl-L-methionine => S-Adenosyl-L-homocysteine. Reaction R10404. No gene is listed for this step.
(3) S-Adenosyl-L-homocysteine => S-Ribosyl-L-homocysteine. S-Adenosyl-L-homocysteine + H2O <=> S-Ribosyl-L-homocysteine + Adenine (R00194, EC 3.2.2.9). Catalysed by adenosylhomocysteine nucleosidase: mtnN (CAFEL_09870).
(4) S-Ribosyl-L-homocysteine => L-Homocysteine. S-Ribosyl-L-homocysteine <=> (S)-4,5-Dihydroxypentane-2,3-dione + L-Homocysteine (R01291, EC 4.4.1.21). Catalysed by S-ribosylhomocysteine lyase: luxS (CAFEL_03775).
(5) L-Homocysteine => L-Cystathionine. Reaction R10305. No gene is listed for this step.
(6) L-Cystathionine <=> L-Cysteine. Reaction R01001. No gene is listed for this step.

[Further reactions]
5'-Methylthioadenosine => 5-Methylthio-D-ribose. 5'-Methylthioadenosine + H2O <=> Adenine + 5-Methylthio-D-ribose (R01401, EC 3.2.2.9). Catalysed by adenosylhomocysteine nucleosidase: mtnN.
5'-Methylthioadenosine => S-Methyl-5-thio-D-ribose 1-phosphate. 5'-Methylthioadenosine + Orthophosphate <=> Adenine + S-Methyl-5-thio-D-ribose 1-phosphate (R01402, EC 2.4.2.28). Catalysed by purine-nucleoside/S-methyl-5'-thioadenosine phosphorylase / adenosine deaminase: yfiH (CAFEL_07390).
Methanethiol => L-Methionine. O-Acetyl-L-homoserine + Methanethiol <=> L-Methionine + Acetate (R00651, EC 2.5.1.49). Catalysed by O-acetylhomoserine (thiol)-lyase: metZ (CAFEL_02230).
L-Homoserine => O-Acetyl-L-homoserine. Acetyl-CoA + L-Homoserine <=> CoA + O-Acetyl-L-homoserine (R01776, EC 2.3.1.31). Catalysed by homoserine O-acetyltransferase/O-succinyltransferase: metX.
O-Acetyl-L-homoserine => L-Homocysteine. O-Acetyl-L-homoserine + Hydrogen sulfide <=> L-Homocysteine + Acetate (R01287, EC 2.5.1.49). Catalysed by O-acetylhomoserine (thiol)-lyase: metZ.
O-Acetyl-L-homoserine => L-Homocysteine. O-Acetyl-L-homoserine + Thiosulfate + Thioredoxin + H+ <=> L-Homocysteine + Sulfite + Thioredoxin disulfide + Acetate (R02026). Catalysed by cystathionine gamma-synthase: metB; O-acetylhomoserine (thiol)-lyase: metZ.
O-Acetyl-L-homoserine => L-Cystathionine. O-Acetyl-L-homoserine + L-Cysteine <=> L-Cystathionine + Acetate (R03217, EC 2.5.1.48). Catalysed by cystathionine gamma-synthase: metB.
O-Succinyl-L-homoserine => 2-Oxobutanoate. O-Succinyl-L-homoserine + H2O <=> 2-Oxobutanoate + Succinate + Ammonia (R00999, EC 2.5.1.48). Catalysed by cystathionine gamma-synthase: metB.
2-Oxobutanoate <=> (S)-2-Aminobutanoate. (S)-2-Aminobutanoate + 2-Oxoglutarate <=> 2-Oxobutanoate + L-Glutamate (R10991, EC 2.6.1.42). Catalysed by branched-chain amino acid aminotransferase: ilvE (CAFEL_07590).
O-Succinyl-L-homoserine => L-Homocysteine. O-Succinyl-L-homoserine + Hydrogen sulfide <=> L-Homocysteine + Succinate (R01288, EC 2.5.1.48). Catalysed by cystathionine gamma-synthase: metB.
L-Cysteine <=> Pyruvate. L-Cysteine + H2O <=> Hydrogen sulfide + Pyruvate + Ammonia (R00782, EC 4.4.1.13). Catalysed by cysteine-S-conjugate beta-lyase: patB.
Mercaptopyruvate => 3-Mercaptolactate. 3-Mercaptolactate + NAD+ <=> Mercaptopyruvate + NADH + H+ (R03104, EC 1.1.1.27). Catalysed by L-lactate dehydrogenase: ldhA (CAFEL_04415).
Mercaptopyruvate => Pyruvate. Mercaptopyruvate + Thioredoxin <=> Hydrogen sulfide + Pyruvate + Thioredoxin disulfide (R03105, EC 2.8.1.2). Catalysed by thiosulfate/3-mercaptopyruvate sulfurtransferase: sseA1 (CAFEL_02370), sseA2 (CAFEL_09755).
L-Cystine => Thiocysteine. L-Cystine + H2O <=> Pyruvate + Ammonia + Thiocysteine (R02408, EC 4.4.1.13). Catalysed by cysteine-S-conjugate beta-lyase: patB.
L-Serine => Dehydroalanine. L-Serine <=> Dehydroalanine + H2O (R00590, EC 4.3.1.17). Catalysed by L-serine dehydratase: tdcG (CAFEL_06215).
O-Phospho-L-serine => L-Cysteine. O-Phospho-L-serine + Hydrogen sulfide <=> L-Cysteine + Orthophosphate (R07274, EC 2.5.1.47). Catalysed by cysteine synthase: cysK1.
(2R)-3-Sulfolactate <=> 3-Sulfopyruvate. (2R)-3-Sulfolactate + NAD+ <=> 3-Sulfopyruvate + NADH + H+ (R07136, EC 1.1.1.37). Catalysed by malate dehydrogenase: mdh (CAFEL_08510).

[Compounds on the reference map, across all species]
S-Adenosyl-L-methionine; S-Adenosyl-L-homocysteine; Pyruvate; L-Alanine; L-Aspartate; Glutathione; Sulfate; L-Serine; L-Methionine; Sulfite; L-Cysteine; 2-Oxobutanoate; L-Homocysteine; 5'-Methylthioadenosine; 3-Phospho-D-glycerate; L-Homoserine; Hydrogen sulfide; Methanethiol; L-Aspartate 4-semialdehyde; L-Cystine; L-Cysteate; 3-Sulfino-L-alanine; D-Cysteine; Mercaptopyruvate; O-Acetyl-L-serine; O-Phospho-L-serine; O-Acetyl-L-homoserine; O-Phospho-L-homoserine; O-Succinyl-L-homoserine; S-Adenosylmethioninamine; 4-Methylthio-2-oxobutanoic acid; 1-Aminocyclopropane-1-carboxylate; L-Homocystine; Thiocysteine; Dehydroalanine; L-Cystathionine; (S)-2-Aminobutanoate; L-Methionine S-oxide; 4-Phospho-L-aspartate; 5-Methylthio-D-ribose; N-Formylmethionine; 3-Phosphonooxypyruvate; S-Inosyl-L-homocysteine; S-Ribosyl-L-homocysteine; S-Methyl-5-thio-D-ribose 1-phosphate; S-Methyl-5-thio-D-ribulose 1-phosphate; Nicotianamine; Aminoacyl-L-methionine; S-Glutathionyl-L-cysteine; 3-Sulfinylpyruvate; 3-Sulfopyruvate; 3-Mercaptolactate; S-Sulfo-L-cysteine; Ethylene; 3-(Methylthio)propanoate; Sulfur dioxide; 1-Deoxy-D-xylulose 5-phosphate; HSO3-; (S)-3-Sulfolactate; (2R)-3-Sulfolactate; 1,2-Dihydroxy-5-(methylthio)pent-1-en-3-one; 2,3-Diketo-5-methylthiopentyl-1-phosphate; 2-Hydroxy-3-keto-5-methylthiopentenyl-1-phosphate; N-Acyl-L-homoserine lactone; 5'-S-Methyl-5'-thioinosine; gamma-L-Glutamyl-L-2-aminobutyrate; Ophthalmate; S-Methyl-1-thio-D-xylulose 5-phosphate

[Modules complete in this genome]
Cysteine biosynthesis, serine => cysteine (M00021)
Methionine biosynthesis, aspartate => homoserine => methionine (M00017)

[Related pathways]
Glycolysis / Gluconeogenesis; Alanine, aspartate and glutamate metabolism; Glycine, serine and threonine metabolism; Valine, leucine and isoleucine biosynthesis; Taurine and hypotaurine metabolism; Glutathione metabolism; Pyruvate metabolism; Propanoate metabolism; Pantothenate and CoA biosynthesis; Terpenoid backbone biosynthesis; Sulfur metabolism
